One subsystem of AGORA2 Dehalobacterium formicoaceticum DMC, a genome-scale metabolic model of Dehalobacterium formicoaceticum DMC, version 2.01: 106 reactions and 106 genes.

1. Demand for ATP, Cytosolic
   ATP + H2O => ADP + H+ + phosphate  (cytosol)

2. DNA replication
   => DNA replication  (cytosol)
   Genes: CEQ75_RS17155 and unknown gene and CEQ75_RS03520 and (CEQ75_RS16835 or CEQ75_RS17160) and CEQ75_RS00355 and CEQ75_RS07045 and CEQ75_RS06460 and unknown gene and CEQ75_RS12620 and CEQ75_RS02400 and CEQ75_RS04005 and CEQ75_RS02540 and CEQ75_RS09770 and unknown gene and CEQ75_RS14625 and unknown gene and CEQ75_RS12625 and CEQ75_RS05130 and CEQ75_RS03500 and CEQ75_RS09500 and (CEQ75_RS09880 or CEQ75_RS15975) and CEQ75_RS03515 and CEQ75_RS03495

3. Protein biosynthesis
   => Protein biosynthesis  (cytosol)
   Genes: CEQ75_RS05760 and CEQ75_RS04575 and CEQ75_RS05755 and CEQ75_RS05725 and CEQ75_RS13545 and CEQ75_RS05890 and CEQ75_RS00350 and CEQ75_RS05865 and CEQ75_RS05745 and CEQ75_RS05810 and CEQ75_RS13735 and CEQ75_RS13540 and CEQ75_RS12615 and CEQ75_RS06210 and CEQ75_RS06215 and CEQ75_RS14125 and CEQ75_RS05735 and CEQ75_RS09810 and CEQ75_RS05640 and CEQ75_RS14385 and (CEQ75_RS12055 or CEQ75_RS17050) and CEQ75_RS02370 and CEQ75_RS05750 and CEQ75_RS05670 and CEQ75_RS14765 and unknown gene and CEQ75_RS00980 and CEQ75_RS13715 and (CEQ75_RS05270 or CEQ75_RS05275) and CEQ75_RS00265 and CEQ75_RS08810 and CEQ75_RS05895 and CEQ75_RS05720 and CEQ75_RS12915 and CEQ75_RS13720 and CEQ75_RS04000 and CEQ75_RS05780 and CEQ75_RS05785 and CEQ75_RS05840 and CEQ75_RS05855 and CEQ75_RS05420 and CEQ75_RS05850 and CEQ75_RS05800 and CEQ75_RS05765 and CEQ75_RS00975 and CEQ75_RS05730 and CEQ75_RS05690 and CEQ75_RS05575 and CEQ75_RS04025 and CEQ75_RS05715 and CEQ75_RS12045 and unknown gene and CEQ75_RS09510 and CEQ75_RS06755 and CEQ75_RS05660 and (CEQ75_RS12050 or CEQ75_RS17055) and CEQ75_RS05775 and CEQ75_RS05665 and CEQ75_RS05790 and CEQ75_RS17800 and CEQ75_RS05695 and CEQ75_RS04510 and CEQ75_RS13750 and CEQ75_RS05710 and CEQ75_RS13740 and CEQ75_RS05805 and CEQ75_RS01065 and CEQ75_RS14465 and CEQ75_RS05740 and CEQ75_RS03525 and CEQ75_RS05770 and CEQ75_RS04010 and CEQ75_RS03485 and CEQ75_RS05845 and CEQ75_RS05795 and CEQ75_RS07115 and unknown gene

4. RNA transcription
   => RNA transcription  (cytosol)
   Genes: CEQ75_RS03680 and CEQ75_RS07020 and CEQ75_RS05860 and unknown genes and CEQ75_RS05680 and CEQ75_RS07130 and CEQ75_RS12875 and CEQ75_RS06465 and CEQ75_RS05675 and unknown gene

Boundary reactions, cytosol, leaves the system: 5-deoxyribose.

Boundary reactions, extracellular space, both ways: 1,2-Diacyl-sn-glycerol (dioctadecanoyl, n-C18:0); meso-2,6-Diaminoheptanedioate; L-cysteate(1-); Acetate; Adenosylcobalamin; D-alanine; L-alanyl-L-aspartate; L-alanyl-L-glutamine; L-alanyl-L-glutamate; L-alanylglycine; L-alanyl-L-histidine; L-alanyl-L-leucine; L-alanyl-L-threonine; Allantoin; L-arginine; Arsenobetaine; L-asparagine; Biotin; butanesulfonate; benzoate; Benzamide; calcium(2+); Cob(I)alamin; Cob(II)alamin; Cadmium; L-cysteinylglycine; Choline; Citrate; Chloride; Carbon dioxide; Co2+; chromate; cytosine; Cu2+; 2-deoxy-D-ribose; ethanesulfonate; Fe2+; Fe3+; Formate; D-Galacturonate; glycolaldehyde; D-glucuronate; Glycine; Glycyl-L-asparagine; Glycyl-L-aspartate; glycine betaine; Gly-Cys; Glycyl-L-glutamine; Glycyl-L-glutamate; Glycylleucine; Glycyl-L-methionine; Glycylphenylalanine; Glycylproline; Glycyl-L-tyrosine; proton; Water; hexanesulfonate; Hg2+; L-isoleucine; Isethionic acid; potassium; lanosterol; L-leucine; L-lysine; D-Methionine; L-methionine; L-methionyl-L-alanine; L-methionine-R-sulfoxide; L-Methionine Sulfoxide; magnesium; Mn2+; 3-(n-Morpholino)Propanesulfonic Acid; Menaquinone 7; methanesulfonate; Sodium; Nicotinate; Ammonium; O2; Ornithine; oxalate(2-); Lead; Protoheme; hydrogenphosphate; (R)-Pantothenate; Diphosphate; D-ribose; Riboflavin; D-serine; L-serine; sulfate; Spermidine; Succinate; sulfoacetate; Taurine; Thiamin; uracil; L-valine; Xanthine; Zinc.

Boundary reactions, cytosol, both ways: Produced biomass; Peptidoglycan polymer (n-1 subunits).

Subsystem: Exchange/demand reaction